Membrane Lipid Metabolism in Aspergillus fumigatus
Subsystem of Fumigatus_GEM (panAsp-GEM), a genome-scale metabolic model of Aspergillus fumigatus. It holds 15 reactions and 12 genes.
The model file names no subsystems; reactions are grouped by the subsystem or pathway that their identifiers have in BiGG, VMH, KEGG or MetaCyc, so a group may be only a fragment of its pathway.

1. palmitoyl-CoA:electron-transfer flavoprotein 2,3-oxidoreductase, EC 1.3.3.6, 1.3.8.7, 1.3.8.8, 1.3.8.9, 1.3.99.-
   trans-hexadec-2-enoyl-CoA + FADH2 -> FAD + palmitoyl-CoA  (peroxisome)
   Genes: AFUA_7G06090 or AFUA_5G06500 or AFUA_7G06100

2. palmitoyl-CoA:electron-transfer flavoprotein 2,3-oxidoreductase, EC 1.3.3.6, 1.3.8.7, 1.3.8.8, 1.3.8.9, 1.3.99.-
   trans-hexadec-2-enoyl-CoA + FADH2 -> palmitoyl-CoA + FAD  (mitochondrion)
   Genes: AFUA_7G06510

3. octanoyl-CoA:electron-transfer flavoprotein 2-oxidoreductase, EC 1.3.3.6, 1.3.8.7, 1.3.8.8, 1.3.99.-
   trans-oct-2-enoyl-CoA + FADH2 -> octanoyl-CoA + FAD  (peroxisome)
   Genes: AFUA_7G06090 or AFUA_5G06500 or AFUA_7G06100

4. octanoyl-CoA:electron-transfer flavoprotein 2-oxidoreductase, EC 1.3.3.6, 1.3.8.7, 1.3.8.8, 1.3.99.-
   trans-oct-2-enoyl-CoA + FADH2 -> octanoyl-CoA + FAD  (mitochondrion)
   Genes: AFUA_7G06510

5. lauroyl-CoA:electron-transfer flavoprotein 2,3-oxidoreductase, EC 1.3.3.6, 1.3.8.7, 1.3.8.8, 1.3.99.-
   lauroyl-CoA + FAD -> trans-dodec-2-enoyl-CoA + FADH2  (peroxisome)
   Genes: AFUA_7G06090 or AFUA_5G06500 or AFUA_7G06100

6. lauroyl-CoA:electron-transfer flavoprotein 2,3-oxidoreductase, EC 1.3.3.6, 1.3.8.7, 1.3.8.8, 1.3.99.-
   lauroyl-CoA + FAD -> trans-dodec-2-enoyl-CoA + FADH2  (mitochondrion)
   Genes: AFUA_7G06510

7. (S)-hydroxyoctanoyl-CoA:NAD+ oxidoreductase, EC 1.1.1.35, 1.1.1.211
   3-hydroxyoctanoyl-CoA + NAD(+) -> 3-oxooctanoyl-CoA + NADH  (peroxisome)
   Genes: AFUA_4G03900

8. (S)-hydroxyhexanoyl-CoA:NAD+ oxidoreductase, EC 1.1.1.35, 1.1.1.211
   3-hydroxyhexanoyl-CoA + NAD(+) -> 3-oxohexanoyl-CoA + NADH  (peroxisome)
   Genes: AFUA_4G03900

9. butanoyl-CoA:electron-transfer flavoprotein 2,3-oxidoreductase, EC 1.3.3.6, 1.3.8.1, 1.3.8.7, 1.3.99.-
   Crotonoyl-CoA + FADH2 -> butyryl-CoA + FAD  (peroxisome)
   Genes: AFUA_7G06090 or AFUA_5G06500 or AFUA_7G06100

10. butanoyl-CoA:electron-transfer flavoprotein 2,3-oxidoreductase, EC 1.3.3.6, 1.3.8.1, 1.3.8.7, 1.3.99.-
   Crotonoyl-CoA + FADH2 -> FAD + butyryl-CoA  (mitochondrion)
   Genes: AFUA_7G06510

11. (S)-3-Hydroxytetradecanoyl-CoA:NAD+ oxidoreductase, EC 1.1.1.35, 1.1.1.211
   (S)-3-hydroxytetradecanoyl-CoA + NAD(+) -> 3-oxotetradecanoyl-CoA + NADH  (peroxisome)
   Genes: AFUA_4G03900

12. acetyl-CoA:[acyl-carrier-protein] S-acetyltransferase, EC 2.3.1.38, 2.3.1.85, 2.3.1.86, 2.3.1.-
   acetyl-CoA + Acyl-carrier protein -> Acetyl-[acyl-carrier protein] + coenzyme A  (mitochondrion)
   Genes: AFUA_1G06620

13. Octanoyl-CoA:acetyl-CoA C-acyltransferase, EC 2.3.1.16
   3-oxodecanoyl-CoA + coenzyme A -> acetyl-CoA + octanoyl-CoA  (peroxisome)
   Genes: AFUA_4G10950 or AFUA_7G04080

14. Malonyl-CoA:[acyl-carrier-protein] S-malonyltransferase, EC 2.3.1.39, 2.3.1.85, 2.3.1.86, 2.3.1.-
   Acyl-carrier protein + malonyl-CoA -> Malonyl-[acyl-carrier protein] + coenzyme A  (mitochondrion)
   Genes: AFUA_4G05850 and AFUA_1G06620

15. (S)-3-hydroxybutanoyl-CoA hydro-lyase, EC 4.2.1.17
   H2O + Crotonoyl-CoA <-> (S)-3-Hydroxybutanoyl-CoA  (mitochondrion)
   Genes: AFUA_2G10920 or AFUA_8G01210 or AFUA_3G14520